AGORA2 Enterococcus durans IPLA 655: Vitamin A metabolism
Organism: Enterococcus durans IPLA 655
4 reactions and 5 genes.

1. Retinol Dehydrogenase (All-Trans), EC 1.1.1.1, 1.1.1.105
   NAD+ + All-trans-Retinol ⇌ H+ + NADH + All-trans-Retinal  (cytosol)
   Genes: H318_RS17090 or H318_RS30315
   Rhea 21287; KEGG R02124; MetaNetX MNXR103439

2. Retinol Isomerase (11-Cis), EC 5.2.1.7
   All-trans-Retinol ⇌ 11-cis-retinol  (cytosol)
   Genes: tpiA [WP_005878431.1]
   MetaNetX MNXR104002

3. Long-Chain-Alcohol O-Fatty-Acyltransferase, EC 2.3.1.75, 2.3.1.76, 2.3.1.135
   Palmitoyl-CoA (n-C16:0CoA) + 11-cis-retinol ⇌ 11-Cis-Retinyl-Palmitate + CoA  (cytosol)
   Genes: H318_RS22820 or pta [WP_005878037.1]
   KEGG R08381

4. Acyl-CoA:retinol O-acyltransferase
   Acyl coenzyme A + All-trans-Retinol ⇌ Retinyl Ester + CoA + H+  (cytosol)
   Genes: pta [WP_005878037.1] or H318_RS22820